Pathway: Ribosome - Halocella sp. SP3-1
KEGG pathway hals03010
Organism: Halocella sp. SP3-1 (Prokaryotes > Bacteria > Clostridia > Halocella)
Derived from the reference map by orthology, which does not show that the pathway is active here.
Class: Genetic Information Processing > Translation

[Genes]
D7D81_00480: 16S ribosomal RNA [K01977]
D7D81_02795: 16S ribosomal RNA [K01977]
D7D81_11010: 16S ribosomal RNA [K01977]
D7D81_19370: 16S ribosomal RNA [K01977]
D7D81_00475: 23S ribosomal RNA [K01980]
D7D81_02810: 23S ribosomal RNA [K01980]
D7D81_11025: 23S ribosomal RNA [K01980]
D7D81_19365: 23S ribosomal RNA [K01980]
rrf (D7D81_00470): 5S ribosomal RNA [K01985]
rrf (D7D81_02815): 5S ribosomal RNA [K01985]
rrf (D7D81_11030): 5S ribosomal RNA [K01985]
rrf (D7D81_19360): 5S ribosomal RNA [K01985]
D7D81_12500: bifunctional 4-hydroxy-3-methylbut-2-enyl diphosphate reductase/30S ribosomal protein S1 [K02945]
rpsB (D7D81_13700): 30S ribosomal protein S2 [K02967]
D7D81_19140: 30S ribosomal protein S3 [K02982]
D7D81_19035: 30S ribosomal protein S4 [K02986]
D7D81_19085: 30S ribosomal protein S5 [K02988]
D7D81_02460: 30S ribosomal protein S6 [K02990]
D7D81_19190: 30S ribosomal protein S7 [K02992]
D7D81_19100: 30S ribosomal protein S8 [K02994]
D7D81_18995: 30S ribosomal protein S9 [K02996]
D7D81_19175: 30S ribosomal protein S10 [K02946]
D7D81_19040: 30S ribosomal protein S11 [K02948]
D7D81_19195: 30S ribosomal protein S12 [K02950]
D7D81_19045: 30S ribosomal protein S13 [K02952]
D7D81_19105: type Z 30S ribosomal protein S14 [K02954]
D7D81_13585: 30S ribosomal protein S15 [K02956]
D7D81_13910: 30S ribosomal protein S16 [K02959]
D7D81_19125: 30S ribosomal protein S17 [K02961]
rpsR (D7D81_02450): 30S ribosomal protein S18 [K02963]
D7D81_19150: 30S ribosomal protein S19 [K02965]
rpsT (D7D81_10550): 30S ribosomal protein S20 [K02968]
D7D81_19230: 50S ribosomal protein L1 [K02863]
D7D81_19155: 50S ribosomal protein L2 [K02886]
D7D81_19170: 50S ribosomal protein L3 [K02906]
D7D81_19165: 50S ribosomal protein L4 [K02926]
D7D81_19110: 50S ribosomal protein L5 [K02931]
D7D81_19095: 50S ribosomal protein L6 [K02933]
D7D81_19200: 50S ribosomal protein L7ae-like protein [K07590]
D7D81_02440: 50S ribosomal protein L9 [K02939]
D7D81_19225: 50S ribosomal protein L10 [K02864]
rplK (D7D81_19235): 50S ribosomal protein L11 [K02867]
D7D81_19220: 50S ribosomal protein L7/L12 [K02935]
D7D81_19000: 50S ribosomal protein L13 [K02871]
D7D81_19120: 50S ribosomal protein L14 [K02874]
D7D81_19080: 50S ribosomal protein L15 [K02876]
D7D81_19135: 50S ribosomal protein L16 [K02878]
D7D81_19025: 50S ribosomal protein L17 [K02879]
D7D81_19090: 50S ribosomal protein L18 [K02881]
D7D81_13885: 50S ribosomal protein L19 [K02884]
D7D81_14630: 50S ribosomal protein L20 [K02887]
rplU (D7D81_06785): 50S ribosomal protein L21 [K02888]
D7D81_19145: 50S ribosomal protein L22 [K02890]
D7D81_19160: 50S ribosomal protein L23 [K02892]
D7D81_19115: 50S ribosomal protein L24 [K02895]
D7D81_00520: 50S ribosomal protein L25 [K02897]
D7D81_06790: 50S ribosomal protein L27 [K02899]
rpmB (D7D81_11875): 50S ribosomal protein L28 [K02902]
D7D81_19130: 50S ribosomal protein L29 [K02904]
D7D81_04635: 50S ribosomal protein L31 [K02909]
D7D81_12415: 50S ribosomal protein L32 [K02911]
rpmG (D7D81_19250): 50S ribosomal protein L33 [K02913]
D7D81_14635: 50S ribosomal protein L35 [K02916]
D7D81_19050: 50S ribosomal protein L36 [K02919]
